Protein glycosylation in Methanosarcina spelaei

Class: Protein modification. Proteins placed by automatic annotation (unreviewed entries).

Other members. Genes: ASJ81_10370 (A0A2A2HPG0), ASJ81_00630 (A0A2A2HQQ8), ASJ81_18845 (A0A2A2HU93)
